[NiFe] hydrogenase maturation in Clostridium puniceum

Class: Protein modification. Proteins placed by automatic annotation (unreviewed entries).

Member. Genes: hypF (CLPUN_02170, A0A1S8TX82)
  C-terminal L-cysteinyl-[HypE protein] + carbamoyl phosphate + ATP + H2O = C-terminal S-carboxamide-L-cysteinyl-[HypE protein] + AMP + phosphate + diphosphate + H(+) [RHEA:55636]
